Glyoxylate cycle in Oryza meyeriana var. granulata

Class: Carbohydrate metabolism. Proteins placed by automatic annotation (unreviewed entries).

Sub-pathway: (S)-malate from isocitrate
Step 1 of 2: isocitrate lyase (EC 4.1.3.1). Genes: E2562_003878 (A0A6G1CYT5)
  D-threo-isocitrate = glyoxylate + succinate [RHEA:13245]
Step 2 of 2: malate synthase (EC 2.3.3.9). Genes: E2562_010928 (A0A6G1BVI1)
  glyoxylate + acetyl-CoA + H2O = (S)-malate + CoA + H(+) [RHEA:18181]
